TCA cycle in Candidatus Moranella endobia PCVAL

Genome GCF_000364725.1 (Gammaproteobacteria); 2 of 16 orthologous groups present.

- SucD, Succinyl-CoA synthetase, alpha subunit (COG0074; EC 6.2.1.5): MPC_RS01940 (WP_013975499.1, 291 aa)
- SucC, Succinyl-CoA synthetase, beta subunit (COG0045; EC 6.2.1.5): MPC_RS01935 (WP_013975498.1, 388 aa)
Not found in this genome: GltA (COG0372), AcnA (COG1048), AcnB (COG1049), Icd (COG0538), IcdM (COG2838), LeuB (COG0473), SucA (COG0567), SdhA (COG1053), SdhB/FrdB (COG0479), TtdA (COG1951), FumA (COG1838), FumC (COG0114), Mdh (COG0039), AllD (COG2055)
